Glutamine biosynthesis in Pradoshia D12

Genome GCF_008935075.1 (Bacilli); 5 of 6 orthologous groups present.

- GdhA, Glutamate dehydrogenase (COG0334; EC 1.4.1.2;EC 1.4.1.4): F7984_RS11610 (WP_066107527.1, 421 aa), F7984_RS13175 (WP_066104907.1, 365 aa), F7984_RS18705 (WP_066109645.1, 460 aa)
- GlnA, Glutamine synthetase (COG0174; EC 6.3.1.2): F7984_RS08315 (WP_066104225.1, 444 aa)
- GltB1, Glutamate synthase domain 1 (COG0067; EC 1.4.1.13): F7984_RS03090 (WP_140462199.1, 1492 aa)
- GltB2, Glutamate synthase domain 2 (COG0069; EC 1.4.1.13): F7984_RS03090 (WP_140462199.1, 1492 aa)
- GltB3, Glutamate synthase domain 3 (COG0070; EC 1.4.1.13): F7984_RS03090 (WP_140462199.1, 1492 aa)
Not found in this genome: GltD (COG0493)
